Phagosome in Saccharomyces cerevisiae S288C
Subsystem of PanModelwithfullOG (Yeast-Species-GEMs, pan), a genome-scale metabolic model of Saccharomyces cerevisiae S288C. It holds 18 reactions and 17 genes.

reaction | equation | compartment | EC | gene rule | PMID
phosphatidylinositol 3-kinase (1-16:0, 2-16:1), vacuolar membrane | 1-phosphatidyl-1D-myo-inositol (1-16:0, 2-16:1) + ATP => H+ + ADP + 1-phosphatidyl-1D-myo-inositol 3-phosphate (1-16:0, 2-16:1) | vacuolar membrane | 2.7.1.137, 2.7.11.1 | (VPS15 and VPS34) or (yHAB155_Kazachstania_spencerorum@Seq_3881 and VPS34) | -
PI 3-P 5-kinase (1-16:0, 2-16:1), vacuolar membrane | ATP + 1-phosphatidyl-1D-myo-inositol 3-phosphate (1-16:0, 2-16:1) => H+ + ADP + 1-phosphatidyl-1D-myo-inositol 3,5-bisphosphate (1-16:0, 2-16:1) | vacuolar membrane | 2.7.1.150 | FAB1 | -
phosphatidylinositol 3-kinase (1-16:1, 2-16:1), vacuolar membrane | ATP + 1-phosphatidyl-1D-myo-inositol (1-16:1, 2-16:1) => H+ + ADP + 1-phosphatidyl-1D-myo-inositol 3-phosphate (1-16:1, 2-16:1) | vacuolar membrane | 2.7.1.137, 2.7.11.1 | (VPS15 and VPS34) or (yHAB155_Kazachstania_spencerorum@Seq_3881 and VPS34) | -
PI 3-P 5-kinase (1-16:1, 2-16:1), vacuolar membrane | ATP + 1-phosphatidyl-1D-myo-inositol 3-phosphate (1-16:1, 2-16:1) => H+ + ADP + 1-phosphatidyl-1D-myo-inositol 3,5-bisphosphate (1-16:1, 2-16:1) | vacuolar membrane | 2.7.1.150 | FAB1 | -
phosphatidylinositol 3-kinase (1-18:0, 2-16:1), vacuolar membrane | ATP + 1-phosphatidyl-1D-myo-inositol (1-18:0, 2-16:1) => H+ + ADP + 1-phosphatidyl-1D-myo-inositol 3-phosphate (1-18:0, 2-16:1) | vacuolar membrane | 2.7.1.137, 2.7.11.1 | (VPS15 and VPS34) or (yHAB155_Kazachstania_spencerorum@Seq_3881 and VPS34) | -
PI 3-P 5-kinase (1-18:0, 2-16:1), vacuolar membrane | ATP + 1-phosphatidyl-1D-myo-inositol 3-phosphate (1-18:0, 2-16:1) => H+ + ADP + 1-phosphatidyl-1D-myo-inositol 3,5-bisphosphate (1-18:0, 2-16:1) | vacuolar membrane | 2.7.1.150 | FAB1 | -
phosphatidylinositol 3-kinase (1-18:1, 2-16:1), vacuolar membrane | ATP + 1-phosphatidyl-1D-myo-inositol (1-18:1, 2-16:1) => H+ + ADP + 1-phosphatidyl-1D-myo-inositol 3-phosphate (1-18:1, 2-16:1) | vacuolar membrane | 2.7.1.137, 2.7.11.1 | (VPS15 and VPS34) or (yHAB155_Kazachstania_spencerorum@Seq_3881 and VPS34) | -
PI 3-P 5-kinase (1-18:1, 2-16:1), vacuolar membrane | ATP + 1-phosphatidyl-1D-myo-inositol 3-phosphate (1-18:1, 2-16:1) => H+ + ADP + 1-phosphatidyl-1D-myo-inositol 3,5-bisphosphate (1-18:1, 2-16:1) | vacuolar membrane | 2.7.1.150 | FAB1 | -
phosphatidylinositol 3-kinase (1-16:0, 2-18:1), vacuolar membrane | ATP + 1-phosphatidyl-1D-myo-inositol (1-16:0, 2-18:1) => H+ + ADP + 1-phosphatidyl-1D-myo-inositol 3-phosphate (1-16:0, 2-18:1) | vacuolar membrane | 2.7.1.137, 2.7.11.1 | (VPS15 and VPS34) or (yHAB155_Kazachstania_spencerorum@Seq_3881 and VPS34) | -
PI 3-P 5-kinase (1-16:0, 2-18:1), vacuolar membrane | ATP + 1-phosphatidyl-1D-myo-inositol 3-phosphate (1-16:0, 2-18:1) => H+ + ADP + 1-phosphatidyl-1D-myo-inositol 3,5-bisphosphate (1-16:0, 2-18:1) | vacuolar membrane | 2.7.1.150 | FAB1 | -
phosphatidylinositol 3-kinase (1-16:1, 2-18:1), vacuolar membrane | ATP + 1-phosphatidyl-1D-myo-inositol (1-16:1, 2-18:1) => H+ + ADP + 1-phosphatidyl-1D-myo-inositol 3-phosphate (1-16:1, 2-18:1) | vacuolar membrane | 2.7.1.137, 2.7.11.1 | (VPS15 and VPS34) or (yHAB155_Kazachstania_spencerorum@Seq_3881 and VPS34) | -
PI 3-P 5-kinase (1-16:1, 2-18:1), vacuolar membrane | ATP + 1-phosphatidyl-1D-myo-inositol 3-phosphate (1-16:1, 2-18:1) => H+ + ADP + 1-phosphatidyl-1D-myo-inositol 3,5-bisphosphate (1-16:1, 2-18:1) | vacuolar membrane | 2.7.1.150 | FAB1 | -
phosphatidylinositol 3-kinase (1-18:0, 2-18:1), vacuolar membrane | ATP + 1-phosphatidyl-1D-myo-inositol (1-18:0, 2-18:1) => H+ + ADP + 1-phosphatidyl-1D-myo-inositol 3-phosphate (1-18:0, 2-18:1) | vacuolar membrane | 2.7.1.137, 2.7.11.1 | (VPS15 and VPS34) or (yHAB155_Kazachstania_spencerorum@Seq_3881 and VPS34) | -
PI 3-P 5-kinase (1-18:0, 2-18:1), vacuolar membrane | ATP + 1-phosphatidyl-1D-myo-inositol 3-phosphate (1-18:0, 2-18:1) => H+ + ADP + 1-phosphatidyl-1D-myo-inositol 3,5-bisphosphate (1-18:0, 2-18:1) | vacuolar membrane | 2.7.1.150 | FAB1 | -
phosphatidylinositol 3-kinase (1-18:1, 2-18:1), vacuolar membrane | ATP + 1-phosphatidyl-1D-myo-inositol (1-18:1, 2-18:1) => H+ + ADP + 1-phosphatidyl-1D-myo-inositol 3-phosphate (1-18:1, 2-18:1) | vacuolar membrane | 2.7.1.137, 2.7.11.1 | (VPS15 and VPS34) or (yHAB155_Kazachstania_spencerorum@Seq_3881 and VPS34) | -
PI 3-P 5-kinase (1-18:1, 2-18:1), vacuolar membrane | ATP + 1-phosphatidyl-1D-myo-inositol 3-phosphate (1-18:1, 2-18:1) => H+ + ADP + 1-phosphatidyl-1D-myo-inositol 3,5-bisphosphate (1-18:1, 2-18:1) | vacuolar membrane | 2.7.1.150 | FAB1 | -
V-ATPase, Golgi | ATP [cytoplasm] + H+ [cytoplasm] + H2O [cytoplasm] => ADP [cytoplasm] + 2 H+ [Golgi] + phosphate [cytoplasm] | several | 3.1.-.-, 3.6.3.14 | VMA2 and VMA1 and VMA3 and VMA8 and VMA7 and VMA16 and VMA10 and VMA5 and VMA6 and STV1 and VMA4 and VMA11 and VMA13 | -
V-ATPase, vacuole | ATP [cytoplasm] + H+ [cytoplasm] + H2O [cytoplasm] => ADP [cytoplasm] + 2 H+ [vacuole] + phosphate [cytoplasm] | several | 3.1.-.-, 3.6.3.14 | VMA2 and VMA1 and VMA3 and VMA8 and VMA7 and VMA16 and VMA10 and VMA5 and VMA6 and STV1 and VMA4 and VMA11 and VMA13 | -

Genes: VPS15, VPS34, yHAB155_Kazachstania_spencerorum@Seq_3881, FAB1, VMA2, VMA1, VMA3, VMA8, VMA7, VMA16, VMA10, VMA5, VMA6, STV1, VMA4, VMA11, VMA13